A KEGG organism pathway
Organism: Christensenella minuta (Prokaryotes > Bacteria > Clostridia > Christensenella)
The steps and any description are KEGG's general ones. This genome's genes are matched to them by orthology.

## Reactions
  Daidzin => Daidzein. Daidzin + H2O <=> Daidzein + beta-D-Glucose (R13051, EC 3.2.1.21). Catalysed by beta-glucosidase: B1H56_01210, B1H56_01230, B1H56_08870.
  Genistin => Genistein. Genistin + H2O <=> Genistein + beta-D-Glucose (R13052, EC 3.2.1.21). Catalysed by beta-glucosidase: B1H56_01210, B1H56_01230, B1H56_08870.
  Rutin => Isoquercitrin. Rutin + H2O <=> Isoquercitrin + beta-L-Rhamnose (R13063, EC 3.2.1.40). Catalysed by alpha-L-rhamnosidase: B1H56_14135.
  Isoquercitrin => Quercetin. Isoquercitrin + H2O <=> Quercetin + beta-D-Glucose (R13065, EC 3.2.1.21). Catalysed by beta-glucosidase: B1H56_01210, B1H56_01230, B1H56_08870.
  Naringin => Naringenin 7-O-beta-D-glucoside. Naringin + H2O <=> Naringenin 7-O-beta-D-glucoside + beta-L-Rhamnose (R13064, EC 3.2.1.40). Catalysed by alpha-L-rhamnosidase: B1H56_14135.
  Naringenin 7-O-beta-D-glucoside => Naringenin. Naringenin 7-O-beta-D-glucoside + H2O <=> Naringenin + beta-D-Glucose (R13081, EC 3.2.1.21). Catalysed by beta-glucosidase: B1H56_01210, B1H56_01230, B1H56_08870.

This pathway is Degradation of flavonoids - Christensenella minuta.
KEGG pathway cmiu00946
Class: Metabolism > Biosynthesis of other secondary metabolites

Flavonoids are polyphenolic compounds with the C6-C3-C6 skeleton structure. Natural flavonoids, including their O-glycoside and C-glycoside forms, are synthesized as plant secondary metabolites and thus ubiquitously found in foods of plant origin. Because of the potential health benefits of dietary flavonoids, there has been much interest in characterizing the involvement of gut microbiome and identifying key metabolites and their interactions. For example, equol metabolized from soy products is known to have estrogenic activity.
